Menaquinone biosynthesis in Streptomyces klenkii

Class: Quinol/quinone metabolism. Proteins placed by automatic annotation (unreviewed entries).

Sub-pathway: menaquinol from 1,4-dihydroxy-2-naphthoate
Step 1 of 2: 1,4-dihydroxy-2-naphthoate polyprenyltransferase (EC 2.5.1.74). Genes: menA (D7231_00080, A0A3B0BY16)
  an all-trans-polyprenyl diphosphate + 1,4-dihydroxy-2-naphthoate + H(+) = a 2-demethylmenaquinol + CO2 + diphosphate [RHEA:26478]
Step 2 of 2: demethylmenaquinone methyltransferase (EC 2.1.1.163). Genes: menG (D7231_17900, A0A3B0BDD5)
  a 2-demethylmenaquinol + S-adenosyl-L-methionine = a menaquinol + S-adenosyl-L-homocysteine + H(+) [RHEA:42640]

Not placed at a step:
Member: futalosine hydrolase (EC 3.2.2.26). Genes: mqnB (D7231_35195, A0A3A9ZWW8), mqnB (D7231_20935, A0A3B0BC35)
  futalosine + H2O = dehypoxanthine futalosine + hypoxanthine [RHEA:25904]
Member: aminodeoxyfutalosine synthase (EC 2.5.1.120). Genes: mqnE (D7231_17840, A0A3B0BEA8)
  3-[(1-carboxyvinyl)-oxy]benzoate + S-adenosyl-L-methionine + H2O = 6-amino-6-deoxyfutalosine + hydrogencarbonate + L-methionine + H(+) [RHEA:33075]
Member: cyclic dehypoxanthinyl futalosine synthase (EC 1.21.98.1). Genes: mqnC (D7231_17890, A0A3B0BEJ8)
  dehypoxanthine futalosine + S-adenosyl-L-methionine = cyclic dehypoxanthinylfutalosinate + 5'-deoxyadenosine + L-methionine + H(+) [RHEA:33083]
Member: 5,8-dihydroxy-2-naphthoate synthase (EC 4.1.99.29). Genes: mqnD (D7231_20930, A0A3B0BD05)
  cyclic dehypoxanthinylfutalosinate = 1,4-dihydroxy-6-naphthoate + dihydroxyacetone [RHEA:33087]
Member: chorismate dehydratase (EC 4.2.1.151). Genes: mqnA (D7231_17875, A0A3B0BC01)
  chorismate = 3-[(1-carboxyvinyl)-oxy]benzoate + H2O [RHEA:40051]
